Organism: Filimonas lacunae. Proteins placed by automatic annotation (unreviewed entries).

Member: ribonucleoside-diphosphate reductase (EC 1.17.4.1). Genes: SAMN05421788_104378 (A0A173MS19), SAMN05421788_104377 (A0A173MS76)
  a 2'-deoxyribonucleoside 5'-diphosphate + [thioredoxin]-disulfide + H2O = a ribonucleoside 5'-diphosphate + [thioredoxin]-dithiol [RHEA:23252]
Other members. Genes: SAMN05421788_105264 (A0A173MCM9)

Pathway: DNA replication (genetic information processing) in Filimonas lacunae.
